Wybutosine-tRNA(Phe) biosynthesis in Ascochyta lentis

Class: tRNA modification. Proteins placed by automatic annotation (unreviewed entries).

Member: tRNA 4-demethylwyosine synthase (AdoMet-dependent) (EC 4.1.3.44). Genes: EKO04_007284 (A0A8H7IZF1)
  N(1)-methylguanosine(37) in tRNA(Phe) + pyruvate + S-adenosyl-L-methionine = 4-demethylwyosine(37) in tRNA(Phe) + 5'-deoxyadenosine + L-methionine + CO2 + H2O [RHEA:36347]
Member: tRNA(Phe) (4-demethylwyosine(37)-C(7)) aminocarboxypropyltransferase (EC 2.5.1.114). Genes: EKO04_007574 (A0A8H7J198)
  4-demethylwyosine(37) in tRNA(Phe) + S-adenosyl-L-methionine = 4-demethyl-7-[(3S)-3-amino-3-carboxypropyl]wyosine(37) in tRNA(Phe) + S-methyl-5'-thioadenosine + H(+) [RHEA:36355]
Member: tRNA(Phe) {7-[3-amino-3-(methoxycarbonyl)propyl]wyosine(37)-N}-methoxycarbonyltransferase (EC 2.3.1.231); tRNA(Phe) [7-(3-amino-3-carboxypropyl)wyosine(37)-O]-methyltransferase (EC 2.1.1.290). Genes: EKO04_007368 (A0A8H7MGZ0)
  7-[(3S)-(3-amino-3-methoxycarbonyl)propyl]wyosine(37) in tRNA(Phe) + S-adenosyl-L-methionine + CO2 = wybutosine(37) in tRNA(Phe) + S-adenosyl-L-homocysteine + 2 H(+) [RHEA:37119]
  7-[(3S)-3-amino-3-carboxypropyl]wyosine(37) in tRNA(Phe) + S-adenosyl-L-methionine = 7-[(3S)-(3-amino-3-methoxycarbonyl)propyl]wyosine(37) in tRNA(Phe) + S-adenosyl-L-homocysteine [RHEA:36903]
